Tyrosine metabolism - Pseudomonas oryziphila
KEGG pathway pory00350
Organism: Pseudomonas oryziphila (Prokaryotes > Bacteria > other Gammaproteobacteria > Pseudomonas)
The steps and any description are KEGG's general ones. This genome's genes are matched to them by orthology.
Class: Metabolism > Amino acid metabolism

## Tyrosine degradation, tyrosine => homogentisate (module M00044, complete in this genome)
1. L-Tyrosine <=> 3-(4-Hydroxyphenyl)pyruvate. L-Tyrosine + 2-Oxoglutarate <=> 3-(4-Hydroxyphenyl)pyruvate + L-Glutamate (R00734, EC 2.6.1.1, 2.6.1.57, 2.6.1.9). Catalysed by aspartate aminotransferase: EJA05_17315; aspartate aminotransferase: EJA05_20430; histidinol-phosphate aminotransferase: EJA05_22710; aromatic-amino-acid transaminase: EJA05_08215, EJA05_14730.
2. 3-(4-Hydroxyphenyl)pyruvate => Homogentisate. 3-(4-Hydroxyphenyl)pyruvate + Oxygen <=> Homogentisate + CO2 (R02521, EC 1.13.11.27). Catalysed by 4-hydroxyphenylpyruvate dioxygenase: hppD (EJA05_12550).
3. Homogentisate => 4-Maleylacetoacetate. Homogentisate + Oxygen <=> 4-Maleylacetoacetate (R02519, EC 1.13.11.5). Catalysed by homogentisate 1,2-dioxygenase: EJA05_04580.
4. 4-Maleylacetoacetate <=> 4-Fumarylacetoacetate (R03181, EC 5.2.1.2). Catalysed by maleylacetoacetate isomerase: maiA (EJA05_04590).
5. 4-Fumarylacetoacetate => Acetoacetate + Fumarate. Acetoacetate + Fumarate <=> 4-Fumarylacetoacetate + H2O (R01364, EC 3.7.1.2). Catalysed by fumarylacetoacetase: fahA (EJA05_04585).

## Homoprotocatechuate degradation, homoprotocatechuate => 2-oxohept-3-enedioate (module M00533, complete in this genome)
1. 3,4-Dihydroxyphenylacetate <=> 2-Hydroxy-5-carboxymethylmuconate semialdehyde. 3,4-Dihydroxyphenylacetate + Oxygen <=> 2-Hydroxy-5-carboxymethylmuconate semialdehyde (R03303, EC 1.13.11.15). Catalysed by 3,4-dihydroxyphenylacetate 2,3-dioxygenase: hpaD (EJA05_13160).
2. 2-Hydroxy-5-carboxymethylmuconate semialdehyde <=> 5-Carboxymethyl-2-hydroxymuconate. 2-Hydroxy-5-carboxymethylmuconate semialdehyde + NAD+ + H2O <=> 5-Carboxymethyl-2-hydroxymuconate + NADH + H+ (R04418, EC 1.2.1.60). Catalysed by 5-carboxymethyl-2-hydroxymuconic-semialdehyde dehydrogenase: hpaE (EJA05_13165).
3. 5-Carboxymethyl-2-hydroxymuconate <=> 5-Carboxy-2-oxohept-3-enedioate (R04379, EC 5.3.3.10). Catalysed by 5-carboxymethyl-2-hydroxymuconate isomerase: EJA05_07185, EJA05_13155.
4. 5-Carboxy-2-oxohept-3-enedioate => 2-Hydroxyhepta-2,4-dienedioate. 5-Carboxy-2-oxohept-3-enedioate <=> 2-Hydroxyhepta-2,4-dienedioate + CO2 (R04380, EC 4.1.1.68). Catalysed by 5-oxopent-3-ene-1,2,5-tricarboxylate decarboxylase / 2-hydroxyhepta-2,4-diene-1,7-dioate isomerase: EJA05_13170, EJA05_13175.
5. 2-Hydroxyhepta-2,4-dienedioate <=> 2-Oxohept-3-enedioate. 2-Oxohept-3-enedioate <=> 2-Hydroxyhepta-2,4-dienedioate (R04134, EC 5.3.3.-). Catalysed by 5-oxopent-3-ene-1,2,5-tricarboxylate decarboxylase / 2-hydroxyhepta-2,4-diene-1,7-dioate isomerase: EJA05_13170, EJA05_13175.

## Further reactions
3,4-Dihydroxy-L-phenylalanine => Dopamine. 3,4-Dihydroxy-L-phenylalanine <=> Dopamine + CO2 (R02080, EC 4.1.1.28). Catalysed by aromatic-L-amino-acid/L-tryptophan decarboxylase: EJA05_11255.
3,4-Dihydroxyphenylacetaldehyde => 3,4-Dihydroxyphenylacetate. 3,4-Dihydroxyphenylacetaldehyde + NAD+ + H2O <=> 3,4-Dihydroxyphenylacetate + NADH + H+ (R03300, EC 1.2.1.39). Catalysed by phenylacetaldehyde dehydrogenase: EJA05_13100, EJA05_14495.
L-Tyrosine => Tyramine. L-Tyrosine <=> Tyramine + CO2 (R00736, EC 4.1.1.28). Catalysed by aromatic-L-amino-acid/L-tryptophan decarboxylase: EJA05_11255.
Tyramine => 4-Hydroxyphenylacetaldehyde. Tyramine + H2O + Oxygen <=> 4-Hydroxyphenylacetaldehyde + Ammonia + Hydrogen peroxide (R02382, EC 1.4.3.4). Catalysed by monoamine oxidase: EJA05_25925.
4-Hydroxyphenylacetaldehyde <=> 4-Hydroxyphenylacetate. 4-Hydroxyphenylacetaldehyde + NAD+ + H2O <=> 4-Hydroxyphenylacetate + NADH + H+ (R02695, EC 1.2.1.39). Catalysed by phenylacetaldehyde dehydrogenase: EJA05_13100, EJA05_14495.
4-Hydroxyphenylacetate => 3,4-Dihydroxyphenylacetate. 4-Hydroxyphenylacetate + Oxygen + NADH + H+ <=> 3,4-Dihydroxyphenylacetate + NAD+ + H2O (R02698, EC 1.14.14.9). Catalysed by 4-hydroxyphenylacetate 3-hydroxylase, reductase component: EJA05_13110; 4-hydroxyphenylacetate 3-monooxygenase: EJA05_13105.
2-Hydroxyhepta-2,4-dienedioate => 2,4-Dihydroxyhept-2-enedioate. 2-Hydroxyhepta-2,4-dienedioate + H2O <=> 2,4-Dihydroxyhept-2-enedioate (R06897, EC 4.2.1.-). Catalysed by 2-oxo-hept-3-ene-1,7-dioate hydratase: hpaH (EJA05_13150).
2,4-Dihydroxyhept-2-enedioate => Succinate semialdehyde. Succinate semialdehyde + Pyruvate <=> 2,4-Dihydroxyhept-2-enedioate (R01647, EC 4.1.2.52). Catalysed by 4-hydroxy-2-oxoheptanedioate aldolase: hpaI (EJA05_13145).
Succinate semialdehyde => Succinate. Succinate semialdehyde + NAD+ + H2O <=> Succinate + NADH + H+ (R00713, EC 1.2.1.16). Catalysed by succinate-semialdehyde dehydrogenase / glutarate-semialdehyde dehydrogenase: EJA05_27155.
Succinate semialdehyde => Succinate. Succinate semialdehyde + NADP+ + H2O <=> Succinate + NADPH + H+ (R00714, EC 1.2.1.16, 1.2.1.79). Catalysed by succinate-semialdehyde dehydrogenase / glutarate-semialdehyde dehydrogenase: EJA05_27155.
2-Oxohept-3-enedioate => 2,4-Dihydroxyhept-2-enedioate. 2-Oxohept-3-enedioate + H2O <=> 2,4-Dihydroxyhept-2-enedioate (R04132, EC 4.2.1.-). Catalysed by 2-oxo-hept-3-ene-1,7-dioate hydratase: hpaH.
Dopamine => 3,4-Dihydroxyphenylacetaldehyde. Dopamine + H2O + Oxygen <=> 3,4-Dihydroxyphenylacetaldehyde + Ammonia + Hydrogen peroxide (R04300, EC 1.4.3.4). Catalysed by monoamine oxidase: EJA05_25925.
3-Methoxytyramine => 3-Methoxy-4-hydroxyphenylacetaldehyde. 3-Methoxytyramine + H2O + Oxygen <=> 3-Methoxy-4-hydroxyphenylacetaldehyde + Hydrogen peroxide + Ammonia (R04890, EC 1.4.3.4). Catalysed by monoamine oxidase: EJA05_25925.
L-Noradrenaline => 3,4-Dihydroxymandelaldehyde. L-Noradrenaline + H2O + Oxygen <=> 3,4-Dihydroxymandelaldehyde + Ammonia + Hydrogen peroxide (R02532, EC 1.4.3.4). Catalysed by monoamine oxidase: EJA05_25925.
L-Normetanephrine => 3-Methoxy-4-hydroxyphenylglycolaldehyde. L-Normetanephrine + H2O + Oxygen <=> 3-Methoxy-4-hydroxyphenylglycolaldehyde + Ammonia + Hydrogen peroxide (R04893, EC 1.4.3.4). Catalysed by monoamine oxidase: EJA05_25925.
L-Adrenaline => 3,4-Dihydroxymandelaldehyde. L-Adrenaline + H2O + Oxygen <=> 3,4-Dihydroxymandelaldehyde + Methylamine + Hydrogen peroxide (R02919, EC 1.4.3.4). Catalysed by monoamine oxidase: EJA05_25925.
L-Metanephrine => 3-Methoxy-4-hydroxyphenylglycolaldehyde. L-Metanephrine + H2O + Oxygen <=> 3-Methoxy-4-hydroxyphenylglycolaldehyde + Hydrogen peroxide + Methylamine (R04894, EC 1.4.3.4). Catalysed by monoamine oxidase: EJA05_25925.
3,4-Dihydroxyphenylethyleneglycol <=> 3,4-Dihydroxymandelaldehyde. 3,4-Dihydroxyphenylethyleneglycol + NAD+ <=> 3,4-Dihydroxymandelaldehyde + NADH + H+ (R04880, EC 1.1.1.1). Catalysed by S-(hydroxymethyl)glutathione dehydrogenase / alcohol dehydrogenase: EJA05_21925; alcohol dehydrogenase: EJA05_14525.

## Compounds on the reference map, across all species
Pyruvate; Succinate; L-Tyrosine; Fumarate; Phenol; Acetoacetate; Succinate semialdehyde; 3,4-Dihydroxy-L-phenylalanine; Tyramine; Hydroquinone; Homogentisate; L-Noradrenaline; 2,5-Dihydroxybenzoate; 4-Hydroxyphenylacetate; L-Adrenaline; 4-Coumarate; Dopaquinone; 4-Maleylacetoacetate; 3,5-Diiodo-L-tyrosine; 4-Fumarylacetoacetate; 3,4-Dihydroxyphenylacetate; 3-(4-Hydroxyphenyl)pyruvate; Maleic acid; L-Dopachrome; Thyroxine; Rosmarinate; Maleylpyruvate; N-Methyltyramine; Triiodothyronine; 3-Fumarylpyruvate; 3-Iodo-L-tyrosine; 2-Oxohept-3-enedioate; 4-Chlorophenylacetate; Dopamine; 4-Hydroxyphenylacetaldehyde; (R)-3-(4-Hydroxyphenyl)lactate; 3,4-Dihydroxyphenylacetaldehyde; 3-(3,4-Dihydroxyphenyl)pyruvate; 5-Carboxy-2-oxohept-3-enedioate; 5,6-Dihydroxyindole-2-carboxylate; 5-Carboxymethyl-2-hydroxymuconate; 3-Amino-3-(4-hydroxyphenyl)propanoate; 2-Hydroxy-5-carboxymethylmuconate semialdehyde; 4-(L-Alanin-3-yl)-2-hydroxy-cis,cis-muconate 6-semialdehyde; 5-(L-Alanin-3-yl)-2-hydroxy-cis,cis-muconate 6-semialdehyde; 4-Hydroxyphenylacetyl-CoA; 2-Hydroxy-3-(4-hydroxyphenyl)propenoate; 3,4-Dihydroxyphenylethyleneglycol; 3,4-Dihydroxymandelaldehyde; 5,6-Dihydroxyindole; Indole-5,6-quinone; 3,4-Dihydroxymandelate; 3-Methoxy-4-hydroxyphenylacetaldehyde; Homovanillate; 3-Methoxy-4-hydroxyphenylglycolaldehyde; 3-Methoxy-4-hydroxymandelate; Gentisate aldehyde; 3-Methoxytyramine; L-Metanephrine; L-Normetanephrine; 3-Hydroxyphenylacetate; 3-Methoxy-4-hydroxyphenylethyleneglycol; 4-Hydroxyphenylacetylglutamic acid; p-Hydroxyphenylacetylglycine; 2-Hydroxyhepta-2,4-dienedioate; 2-Carboxy-2,3-dihydro-5,6-dihydroxyindole; 4-Hydroxyphenylethanol; Salidroside; Stizolobate; Stizolobinate; Hordenine; 2,4-Dihydroxyhept-2-enedioate; 3,4-Dihydroxyphenylpropanoate; Cysteinyldopa; Phaeomelanin; Eumelanin; 5,6-Indolequinone-2-carboxylic acid; (R)-3-(3,4-Dihydroxyphenyl)lactate

## Modules complete in this genome
Tyrosine degradation, tyrosine => homogentisate (M00044)
Homoprotocatechuate degradation, homoprotocatechuate => 2-oxohept-3-enedioate (M00533)

## Related pathways
Citrate cycle (TCA cycle); Phenylalanine metabolism; Phenylalanine, tyrosine and tryptophan biosynthesis; Pyruvate metabolism; Butanoate metabolism
